Spermine degradation in Carex littledalei

Class: Amine and polyamine degradation. Proteins placed by automatic annotation (unreviewed entries).

Other members. Genes: FCM35_KLT08764 (A0A833QUY3), FCM35_KLT19919 (A0A833VDM8)
